Terpenoid backbone biosynthesis in filamentous cyanobacterium ESFC 1
Subsystem of EMBL GEMs filamentous cyanobacterium ESFC 1, a genome-scale metabolic model of filamentous cyanobacterium ESFC 1. It holds 3 reactions and 2 genes.
The model file names no subsystems; reactions are grouped by the subsystem or pathway that their identifiers have in BiGG, VMH, KEGG or MetaCyc, so a group may be only a fragment of its pathway.

1. 2C-methyl-D-erythritol 2,4 cyclodiphosphate dehydratase (MECDPDH_syn)
   2-C-methyl-D-erythritol 2,4-cyclodiphosphate + NADPH => 1-hydroxy-2-methyl-2-(E)-butenyl 4-diphosphate + H2O + NADP+  (cytosol)
   Genes: WP_018397852.1

2. 1-hydroxy-2-methyl-2-(E)-butenyl 4-diphosphate reductase (dmpp) (DMPPS_syn), EC 1.17.1.2
   H+ + 1-hydroxy-2-methyl-2-(E)-butenyl 4-diphosphate + NADPH => Dimethylallyl diphosphate + H2O + NADP+  (cytosol)
   Genes: WP_018399890.1

3. 1-hydroxy-2-methyl-2-(E)-butenyl 4-diphosphate reductase (ipdp) (IPDPS_syn), EC 1.17.1.2
   H+ + 1-hydroxy-2-methyl-2-(E)-butenyl 4-diphosphate + NADPH => H2O + Isopentenyl diphosphate + NADP+  (cytosol)
   Genes: WP_018399890.1

Genes: WP_018399890.1, WP_018397852.1